# Arginine biosynthesis - Lactococcus protaetiae
KEGG pathway lack00220
Organism: Lactococcus protaetiae (Prokaryotes > Bacteria > Bacilli > Lactococcus)
Derived from the reference map by orthology, which does not show that the pathway is active here.
Class: Metabolism > Amino acid metabolism

Arginine biosynthesis, ornithine => arginine (module M00844, complete in this genome):
1. Carbamoyl phosphate + L-Ornithine => L-Citrulline. Carbamoyl phosphate + L-Ornithine <=> Orthophosphate + L-Citrulline (R01398, EC 2.1.3.3). Catalysed by ornithine carbamoyltransferase: argF (FLP15_00750), argF (FLP15_08745).
2. L-Citrulline + L-Aspartate => N-(L-Arginino)succinate. ATP + L-Citrulline + L-Aspartate <=> AMP + Diphosphate + N-(L-Arginino)succinate (R01954, EC 6.3.4.5). Catalysed by argininosuccinate synthase: FLP15_03335.
3. N-(L-Arginino)succinate => L-Arginine + Fumarate. N-(L-Arginino)succinate <=> Fumarate + L-Arginine (R01086, EC 4.3.2.1). Catalysed by argininosuccinate lyase: argH (FLP15_03340).

Arginine biosynthesis, glutamate => acetylcitrulline => arginine (module M00845, partly present):
1. L-Glutamate => N-Acetyl-L-glutamate. Acetyl-CoA + L-Glutamate <=> CoA + N-Acetyl-L-glutamate (R00259, EC 2.3.1.1). Catalysed by glutamate N-acetyltransferase / amino-acid N-acetyltransferase: argJ (FLP15_08730).
2. N-Acetyl-L-glutamate => N-Acetyl-L-glutamate 5-phosphate. ATP + N-Acetyl-L-glutamate <=> ADP + N-Acetyl-L-glutamate 5-phosphate (R02649, EC 2.7.2.8). Catalysed by acetylglutamate kinase: argB (FLP15_08740).
3. N-Acetyl-L-glutamate 5-phosphate => N-Acetyl-L-glutamate 5-semialdehyde. N-Acetyl-L-glutamate 5-semialdehyde + Orthophosphate + NADP+ <=> N-Acetyl-L-glutamate 5-phosphate + NADPH + H+ (R03443, EC 1.2.1.38). Catalysed by N-acetyl-gamma-glutamyl-phosphate reductase: FLP15_08725.
4. N-Acetyl-L-glutamate 5-semialdehyde => N-Acetylornithine. Reaction R02283. No gene is listed for this step.
5. N-Acetylornithine + Carbamoyl phosphate => N-Acetyl-L-citrulline. Reaction R07245. No gene is listed for this step.
6. N-Acetyl-L-citrulline => L-Citrulline. N-Acetyl-L-citrulline + H2O <=> Acetate + L-Citrulline (R09107, EC 3.5.1.16). Catalysed by acetylornithine deacetylase: FLP15_04715, FLP15_05465.
7. L-Citrulline + L-Aspartate => N-(L-Arginino)succinate. Reaction R01954 (FLP15_03335), as in step 2 of module M00844.
8. N-(L-Arginino)succinate => L-Arginine + Fumarate. Reaction R01086 (argH), as in step 3 of module M00844.

Ornithine biosynthesis, glutamate => ornithine (module M00028, partly present):
1. L-Glutamate => N-Acetyl-L-glutamate. Reaction R00259 (argJ), as in step 1 of module M00845.
2. N-Acetyl-L-glutamate => N-Acetyl-L-glutamate 5-phosphate. Reaction R02649 (argB), as in step 2 of module M00845.
3. N-Acetyl-L-glutamate 5-phosphate => N-Acetyl-L-glutamate 5-semialdehyde. Reaction R03443 (FLP15_08725), as in step 3 of module M00845.
4. N-Acetyl-L-glutamate 5-semialdehyde => N-Acetylornithine. Reaction R02283. No gene is listed for this step.
5. N-Acetylornithine => L-Ornithine. N-Acetylornithine + H2O <=> Acetate + L-Ornithine (R00669, EC 3.5.1.16). Catalysed by acetylornithine deacetylase: FLP15_04715, FLP15_05465. Alternatively: N-Acetylornithine + L-Glutamate <=> L-Ornithine + N-Acetyl-L-glutamate (R02282, EC 2.3.1.35). Catalysed by glutamate N-acetyltransferase / amino-acid N-acetyltransferase: argJ.

Ornithine-ammonia cycle (module M00978, partly present):
1. Ammonia => L-Glutamine. ATP + L-Glutamate + Ammonia <=> ADP + Orthophosphate + L-Glutamine (R00253, EC 6.3.1.2). Catalysed by glutamine synthetase: glnA (FLP15_01725).
2. L-Glutamine => Carbamoyl phosphate. 2 ATP + L-Glutamine + HCO3- + H2O <=> 2 ADP + Orthophosphate + L-Glutamate + Carbamoyl phosphate (R00575, EC 6.3.5.5). Catalysed by carbamoyl-phosphate synthase large subunit: carB (FLP15_07905); carbamoyl-phosphate synthase small subunit: carA (FLP15_10980).
3. Carbamoyl phosphate => L-Citrulline. Reaction R01398 (argF), as in step 1 of module M00844.
4. L-Citrulline => N-(L-Arginino)succinate. Reaction R01954 (FLP15_03335), as in step 2 of module M00844.
5. N-(L-Arginino)succinate => L-Arginine. Reaction R01086 (argH), as in step 3 of module M00844.
6. L-Arginine => CO2 + Ammonia. Reaction R13308. No gene is listed for this step.

Further reactions:
* Ammonia <=> Carbamoyl phosphate. ATP + Ammonia + HCO3- <=> ADP + Carbamoyl phosphate + H2O (R00150, EC 2.7.2.2). Catalysed by carbamate kinase: arcC (FLP15_00740).
* L-Glutamate <=> Ammonia. L-Glutamate + NADP+ + H2O <=> 2-Oxoglutarate + Ammonia + NADPH + H+ (R00248, EC 1.4.1.4). Catalysed by glutamate dehydrogenase (NADP+): FLP15_04425.
* L-Arginine <=> L-Citrulline. L-Arginine + H2O <=> L-Citrulline + Ammonia (R00552, EC 3.5.3.6). Catalysed by arginine deiminase: arcA (FLP15_00755).
* L-Glutamine => Ammonia. L-Glutamine + H2O <=> L-Glutamate + Ammonia (R00256, EC 3.5.1.2, 6.3.5.5). Catalysed by carbamoyl-phosphate synthase large subunit: carB; carbamoyl-phosphate synthase small subunit: carA; phosphoribosylformylglycinamidine synthase subunit PurQ / glutaminase: purQ (FLP15_07100).
* 2-Oxoglutarate => L-Glutamate. L-Alanine + 2-Oxoglutarate <=> Pyruvate + L-Glutamate (R00258, EC 2.6.1.2). Catalysed by alanine-synthesizing transaminase: FLP15_03545.

Modules complete in this genome:
* Arginine biosynthesis, ornithine => arginine (M00844)
